Carbohydrate-active enzymes of one genome, by CAZy family (locus or protein name [GenBank protein]).
Glycoside Hydrolases (GH) in 39 proteins; GlycosylTransferases (GT) in 73 proteins; Carbohydrate Esterases (CE) in 5 proteins; Auxiliary Activitys (AA) in 5 proteins; Carbohydrate-Binding Modules (CBM) in 13 proteins

GH2 (1): BBU_1540 [AIS89132.1]
GH3 (3): BBU_3134 [AIS88465.1]; BBU_721 [AIS86992.1]; BBU_4372 [AIS90743.1]
GH8 (1): BBU_4451 [AIS89543.1]
GH13 (2): BBU_790 (TreS) [AIS87794.1]; BBU_795 (TreY) [AIS87638.1]
GH15 (1): BBU_1081 [AIS88827.1]
GH15+CBM20 (1): BBU_3428 (CgA) [AIS89987.1]
GH18+CBM5+CBM5 (1): BBU_460 [AIS88364.1]
GH20 (1): BBU_1622 (ChB) [AIS89401.1]
GH23 (3): BBU_2936 [AIS86218.1]; BBU_1880 [AIS86283.1]; BBU_4509 [AIS90822.1]
GH23+CBM50+CBM50 (1): BBU_848 [AIS86490.1]
GH24 (1): BBU_5665 [AIS91207.1]
GH32 (1): BBU_5504 [AIS91062.1]
GH36 (1): BBU_3928 (fragment) [AIS91100.1]
GH37 (1): BBU_5372 [AIS90832.1]
GH39 (2): BBU_4031 [AIS90545.1]; BBU_662 [AIS86758.1]
GH68 (1): BBU_5503 (LsdA) [AIS89576.1]
GH73 (2): BBU_1864 (FlgJ) [AIS86733.1]; BBU_3465 [AIS91575.1]
GH77 (1): BBU_794 (MalQ) [AIS89012.1]
GH79 (1): BBU_785 [AIS88600.1]
GH87 (1): BBU_972 [AIS86705.1]
GH92 (1): BBU_3413 [AIS91903.1]
GH102 (1): BBU_2504 [AIS87279.1]
GH103 (1): BBU_3048 (MltB) [AIS86198.1]
GH176 (1): BBU_5409 [AIS91610.1]
GHnc (3): BBU_2097 [AIS88966.1]; BBU_2263 (RlpA) [AIS87815.1]; BBU_130 [AIS88416.1]
GHnc+GH13 (1): BBU_789 [AIS88855.1]
GT1 (2): BBU_5510 [AIS91858.1]; BBU_4693 (fragment) [AIS90206.1]
GT2 (18): BBU_3828 [AIS90484.1]; BBU_4695 [AIS90602.1]; BBU_2886 [AIS87868.1]; BBU_4185 [AIS90655.1]; BBU_2896 [AIS88324.1]; BBU_5308 [AIS90669.1]; BBU_168 (ArnC) [AIS87256.1]; BBU_3812 [AIS89581.1]; BBU_2887 [AIS87243.1]; BBU_5623 [AIS89612.1]; BBU_3986 [AIS89932.1]; BBU_3346 [AIS86974.1]; BBU_3737 [AIS89629.1]; BBU_4455 (BcsA) [AIS89997.1]; BBU_3742 [AIS90054.1]; BBU_5619 [AIS90959.1]; BBU_1063 [AIS89461.1]; BBU_2889 [AIS87944.1]
GT2+GT2 (1): BBU_2888 [AIS89122.1]
GT4 (17): BBU_1531 [AIS87880.1]; BBU_1065 [AIS87671.1]; BBU_3739 [AIS90157.1]; BBU_2790 [AIS88435.1]; BBU_2227 [AIS86924.1]; BBU_2895 [AIS86327.1]; BBU_4188 [AIS90408.1]; BBU_2759 [AIS88925.1]; BBU_4189 [AIS90065.1]; BBU_1544 [AIS87241.1]; BBU_1015 [AIS89255.1]; BBU_3153 [AIS86447.1]; BBU_1547 [AIS87100.1]; BBU_140 [AIS89060.1]; BBU_3746 [AIS91861.1]; BBU_1068 [AIS89152.1]; BBU_2754 (fragment) [AIS88225.1]
GT4+GT4 (1): BBU_4344 [AIS90542.1]
GT9 (7): BBU_3738 [AIS90899.1]; BBU_1067 [AIS86533.1]; BBU_1064 [AIS86785.1]; BBU_2899 (RfaC) [AIS88132.1]; BBU_1388 (RfaF) [AIS88741.1]; BBU_2976 (RfaC) [AIS88090.1]; BBU_3735 [AIS90896.1]
GT19 (1): BBU_15 (LpxB) [AIS86186.1]
GT20 (2): BBU_3151 (OtsA) [AIS87863.1]; BBU_1138 (OtsA) [AIS88840.1]
GT21 (2): BBU_1849 [AIS88738.1]; BBU_3162 [AIS87312.1]
GT28 (1): BBU_2530 (MurG) [AIS88403.1]
GT30 (1): BBU_2901 [AIS87704.1]
GT41 (1): BBU_2217 [AIS89309.1]
GT51 (6): BBU_2374 [AIS88183.1]; BBU_3683 [AIS91044.1]; BBU_5887 [AIS90384.1]; BBU_2583 (MtgA) [AIS86627.1]; BBU_63 [AIS86962.1]; BBU_5217 [AIS91948.1]
GT60 (1): BBU_3519 [AIS89860.1]
GT83 (1): BBU_171 [AIS86661.1]
GT104 (1): BBU_3137 [AIS86426.1]
GT107+GT107 (1): BBU_2753 (fragment) [AIS88964.1]
GT112 (1): BBU_4544 (TibC) [AIS91370.1]
GT119 (2): BBU_2529 (FtsW) [AIS87973.1]; BBU_1963 (MrdB) [AIS88527.1]
GT121 (1): BBU_1066 [AIS86979.1]
GTnc (3): BBU_2789 [AIS86844.1]; BBU_4186 [AIS91250.1]; BBU_5621 (fragment) [AIS90881.1]
GTnc+GT25 (1): BBU_3505 [AIS91655.1]
CE4 (1): BBU_48 [AIS89410.1]
CE9 (1): BBU_1626 (NagA) [AIS87693.1]
CE11 (2): BBU_2537 (LpxC) [AIS87897.1]; BBU_2775 [AIS87675.1]
AA5+CE3 (1): BBU_403 [AIS86840.1]
AA10 (2): BBU_5554 [AIS90082.1]; BBU_2200 [AIS86566.1]
CBM13+AA5 (1): BBU_771 [AIS89169.1]
CBM13+CBM13+AA5 (1): BBU_4379 [AIS90017.1]
CBM48+GH13 (3): BBU_793 (TreZ) [AIS88646.1]; BBU_792 (GlgX) [AIS86750.1]; BBU_791 (GlgB) [AIS87233.1]
CBM50 (5): BBU_145 [AIS89420.1]; BBU_200 [AIS87586.1]; BBU_4276 [AIS91070.1]; BBU_5084 [AIS90124.1]; BBU_808 [AIS87922.1]

This is Burkholderia pseudomallei NAU35A-3.